UDP-alpha-D-glucuronate biosynthesis in Flavobacterium zepuense

Class: Nucleotide-sugar biosynthesis. Proteins placed by automatic annotation (unreviewed entries).

Sub-pathway: UDP-alpha-D-glucuronate from UDP-alpha-D-glucose
Step 1 of 1: UDP-glucose 6-dehydrogenase (EC 1.1.1.22). Genes: FMM05_08885 (A0A552V2C8)
  UDP-alpha-D-glucose + 2 NAD(+) + H2O = UDP-alpha-D-glucuronate + 2 NADH + 3 H(+) [RHEA:23596]
